One subsystem of AGORA2 Lactobacillus paracasei subsp paracasei Lpp46, a genome-scale metabolic model of Lactobacillus paracasei subsp paracasei Lpp46, version 2.01: 175 reactions and 54 genes (part 1 of 2).
Reactions are grouped by the subsystem they have in other AGORA2 strains.

1. 14-methyl-hexa-decanoyl-ACP[acyl-carrier-protein] transferase, EC 2.3.1.180
   14-methyl-hexa-decanoyl-ACP + CoA ⇌ acyl carrier protein + fa12coa,Anteiso-C17:0 CoA Anteisoheptadecanoyl-CoA  (cytoplasm)
   Genes: LPP46_RS03320

2. 2-methylbutanoyl-CoA[acyl-carrier-protein] transferase, EC 2.3.1.180
   2-methylbutanoyl-CoA(4-) + acyl carrier protein ⇌ 2-methylbutanoyl-ACP,2-methylbutyryl-ACP + CoA  (cytoplasm)
   Genes: LPP46_RS03320

3. 12-methyl-tetra-decanoyl-ACP[acyl-carrier-protein] transferase, EC 2.3.1.180
   12-methyl-tetra-decanoyl-ACP + CoA ⇌ acyl carrier protein + fa4coa,Anteiso-C15:0 CoA Anteisopentadecanoyl-CoA  (cytoplasm)
   Genes: LPP46_RS03320

4. 2-methylpropionyl-CoA[acyl-carrier-protein] transferase, EC 2.3.1.180
   acyl carrier protein + isobutyryl-CoA(4-) ⇌ 2-methylpropionyl-ACP,isobutyryl-ACP + CoA  (cytoplasm)
   Genes: LPP46_RS03320

5. 14-methyl-pentadecanoyl-ACP[acyl-carrier-protein] transferase, EC 2.3.1.180
   14-methyl-pentadecanoyl-ACP + CoA ⇌ acyl carrier protein + fa6coa,Iso-C16:0 CoA Isohexadecanoyl-CoA  (cytoplasm)
   Genes: LPP46_RS03320

6. 15-methyl-hexa-decanoyl-ACP[acyl-carrier-protein] transferase, EC 2.3.1.180
   15-methyl-hexa-decanoyl-ACP + CoA ⇌ acyl carrier protein + fa11coa, Iso-C17:0 CoA Isoheptadecanoyl-CoA  (cytoplasm)
   Genes: LPP46_RS03320

7. 13-methyl-tetra-decanoyl-ACP[acyl-carrier-protein] transferase, EC 2.3.1.180
   13-methyl-tetra-decanoyl-ACP + CoA ⇌ acyl carrier protein + fa3coa,Iso-C15:0 CoA Isopentadecanoyl-CoA  (cytoplasm)
   Genes: LPP46_RS03320

8. 12-methyl-tridecanoyl-ACP[acyl-carrier-protein] transferase, EC 2.3.1.180
   12-methyl-tridecanoyl-ACP + CoA ⇌ acyl carrier protein + fa1coa,Iso-C14:0 CoA Isotetradecanoyl-CoA  (cytoplasm)
   Genes: LPP46_RS03320

9. 3-methylbutanoyl-CoA[acyl-carrier-protein] transferase, EC 2.3.1.180
   acyl carrier protein + Isovaleryl-CoA ⇌ 3-methylbutanoyl-ACP,isovaleryl-ACP + CoA  (cytoplasm)
   Genes: LPP46_RS03320

10. hexadecanoyl-ACP[acyl-carrier-protein] transferase, EC 2.3.1.180
   CoA + Palmitoyl-ACP (n-C16:0ACP) ⇌ acyl carrier protein + Palmitoyl-CoA (n-C16:0CoA)  (cytoplasm)
   Genes: LPP46_RS03320

11. stearyl-ACP[acyl-carrier-protein] transferase, EC 2.3.1.180
   CoA + Octadecanoyl-ACP (n-C18:0ACP) ⇌ acyl carrier protein + Stearoyl-CoA (n-C18:0CoA)  (cytoplasm)
   Genes: LPP46_RS03320

12. tetradecanoyl-ACP[acyl-carrier-protein] transferase, EC 2.3.1.180
   CoA + Myristoyl-ACP (n-C14:0ACP) ⇌ acyl carrier protein + Tetradecanoyl-CoA (n-C14:0CoA)  (cytoplasm)
   Genes: LPP46_RS03320

13. myristoyl-1-acylglycerol-3-phosphate O-acyltransferase, EC 2.3.1.51
   1-tetradecanoyl-sn-glycerol 3-phosphate + Tetradecanoyl-CoA (n-C14:0CoA) → CoA + 1,2-ditetradecanoyl-sn-glycerol 3-phosphate  (cytoplasm)
   Genes: WP_003569724.1 or LPP46_RS07500 or WP_003564783.1 or WP_003564418.1

14. CDP-diacylglycerol synthetase (n-C14:0), EC 2.7.7.41
   CTP + H+ + 1,2-ditetradecanoyl-sn-glycerol 3-phosphate → CDP-1,2-ditetradecanoylglycerol + Diphosphate  (cytoplasm)
   Genes: LPP46_RS07540 or WP_003565800.1

15. Phosphatidylglycerol synthase (n-C14:0), EC 2.7.8.5
   CDP-1,2-ditetradecanoylglycerol + Glycerol 3-phosphate → CMP + H+ + Phosphatidylglycerophosphate (ditetradecanoyl, n-C14:0)  (cytoplasm)
   Genes: LPP46_RS03185 or WP_003569518.1

16. phosphatidylglycerol phosphate phosphatase (n-C14:0), EC 3.1.3.27
   H2O + Phosphatidylglycerophosphate (ditetradecanoyl, n-C14:0) → Phosphatidylglycerol (ditetradecanoyl, n-C14:0) + phosphate  (cytoplasm)
   Genes: WP_003566812.1

17. myristoyl-cardiolipin synthase, EC 2.7.8.-
   2 Phosphatidylglycerol (ditetradecanoyl, n-C14:0) ⇌ cardiolipin (tetratetradecanoyl, n-C14:0) + Glycerol  (cytoplasm)
   Genes: LPP46_RS08030 or LPP46_RS02460

18. palmitoyl-cardiolipin synthase, EC 2.7.8.-
   2 Phosphatidylglycerol (dihexadecanoyl, n-C16:0) ⇌ cardiolipin (tetrahexadecanoyl, n-C16:0) + Glycerol  (cytoplasm)
   Genes: LPP46_RS08030 or LPP46_RS02460

19. stearoyl-cardiolipin synthase, EC 2.7.8.-
   2 Phosphatidylglycerol (dioctadecanoyl, n-C18:0) ⇌ cardiolipin (tetraoctadecanoyl, n-C18:0) + Glycerol  (cytoplasm)
   Genes: LPP46_RS08030 or LPP46_RS02460

20. anteisopentadecanoyl-cardiolipin synthase, EC 2.7.8.-
   2 Phosphatidylglycerol (12-methyl-tetradecanoyl, anteiso-C15) ⇌ cardiolipin (12-methyl-tetradecanoyl, anteiso-C15) + Glycerol  (cytoplasm)
   Genes: LPP46_RS08030 or LPP46_RS02460

21. anteisoheptadecanoyl-cardiolipin synthase, EC 2.7.8.-
   2 Phosphatidylglycerol (14-methyl-hexadecanoyl, anteiso-C17) ⇌ cardiolipin (14-methyl-hexadecanoyl, anteiso-C17) + Glycerol  (cytoplasm)
   Genes: LPP46_RS08030 or LPP46_RS02460

22. isotetradecanoyl-cardiolipin synthase, EC 2.7.8.-
   2 Phosphatidylglycerol (12-methyltridecanoyl, iso-C14) ⇌ cardiolipin (12-methyl-tridecanoyl, iso-C14) + Glycerol  (cytoplasm)
   Genes: LPP46_RS02460 or LPP46_RS08030

23. isopentadecanoyl-cardiolipin synthase, EC 2.7.8.-
   2 Phosphatidylglycerol (13-methyltetradecanoyl, iso-C15) ⇌ cardiolipin (13-methyl-tetradecanoyl, iso-C15) + Glycerol  (cytoplasm)
   Genes: LPP46_RS08030 or LPP46_RS02460

24. isohexadecanoyl-cardiolipin synthase, EC 2.7.8.-
   2 Phosphatidylglycerol (14-methylpentadecanoyl, iso-C16) ⇌ cardiolipin (14-methyl-pentadecanoyl, iso-C16) + Glycerol  (cytoplasm)
   Genes: LPP46_RS08030 or LPP46_RS02460

25. isoheptadecanoyl-cardiolipin synthase, EC 2.7.8.-
   2 Phosphatidylglycerol (15-methyl-hexadecanoyl, iso-C17) ⇌ cardiolipin (15-methyl-hexadecanoyl, iso-C17) + Glycerol  (cytoplasm)
   Genes: LPP46_RS08030 or LPP46_RS02460

26. Glycerol dehydrogenase, EC 1.1.1.6
   Glycerol + NAD+ → glycerone + H+ + NADH  (cytoplasm)
   Genes: LPP46_RS04605 or LPP46_RS04605

27. Glycerol Kinase, EC 2.7.1.30
   ATP + Glycerol → ADP + Glycerol 3-phosphate + H+  (cytoplasm)
   Genes: LPP46_RS11505 or LPP46_RS12315 or WP_003567856.1 or WP_003604510.1

28. glycerol-3-phosphate acyltransferase (C12:0), EC 2.3.1.15
   Dodecanoyl-ACP (n-C12:0ACP) + Glycerol 3-phosphate → 1-acyl-sn-glycerol 3-phosphate(2-) + acyl carrier protein  (cytoplasm)
   Genes: WP_003565428.1 or (LPP46_RS07375 and LPP46_RS08290)

29. 1-tetradecanoyl-sn-glycerol 3-phosphate O-acyltransferase (n-C12:0), EC 2.3.1.51
   1-acyl-sn-glycerol 3-phosphate(2-) + Dodecanoyl-ACP (n-C12:0ACP) → acyl carrier protein + 1,2-didodecanoyl-sn-glycerol 3-phosphate  (cytoplasm)
   Genes: WP_003564418.1 or WP_003564783.1 or LPP46_RS07500 or WP_003569724.1

30. CDP-diacylglycerol synthetase (n-C12:0), EC 2.7.7.41
   CTP + H+ + 1,2-didodecanoyl-sn-glycerol 3-phosphate → CDP-1,2-didodecanoylglycerol + Diphosphate  (cytoplasm)
   Genes: LPP46_RS07540 or WP_003565800.1

31. Phosphatidylglycerol synthase (n-C12:0), EC 2.7.8.5
   CDP-1,2-didodecanoylglycerol + Glycerol 3-phosphate → CMP + H+ + Phosphatidylglycerophosphate (didodecanoyl, n-C12:0)  (cytoplasm)
   Genes: LPP46_RS03185 or WP_003569518.1

32. phosphatidylglycerol phosphate phosphatase (n-C14:0), EC 3.1.3.27
   H2O + Phosphatidylglycerophosphate (didodecanoyl, n-C12:0) → Phosphatidylglycerol (didodecanoyl, n-C12:0) + phosphate  (cytoplasm)
   Genes: WP_003566812.1

33. Lysophospholipase L1 (2-acylglycerophosphotidate, n-C12:0), EC 3.1.1.5
   1-acyl-sn-glycerol 3-phosphate(2-) + H2O → laurate + Glycerol 3-phosphate + H+  (cytoplasm)
   Genes: WP_003594062.1

34. glycerol-3-phosphate acyltransferase (C14:0), EC 2.3.1.15
   Glycerol 3-phosphate + Myristoyl-ACP (n-C14:0ACP) → 1-tetradecanoyl-sn-glycerol 3-phosphate + acyl carrier protein  (cytoplasm)
   Genes: WP_003565428.1 or (LPP46_RS07375 and LPP46_RS08290)

35. 1-tetradecanoyl-sn-glycerol 3-phosphate O-acyltransferase (n-C14:0), EC 2.3.1.51
   1-tetradecanoyl-sn-glycerol 3-phosphate + Myristoyl-ACP (n-C14:0ACP) → acyl carrier protein + 1,2-ditetradecanoyl-sn-glycerol 3-phosphate  (cytoplasm)
   Genes: WP_003564418.1 or WP_003569724.1 or LPP46_RS07500 or WP_003564783.1

36. Lysophospholipase L1 (2-acylglycerophosphotidate, n-C14:0), EC 3.1.1.5
   1-tetradecanoyl-sn-glycerol 3-phosphate + H2O → Glycerol 3-phosphate + H+ + tetradecanoate (n-C14:0)  (cytoplasm)
   Genes: WP_003594062.1

37. glycerol-3-phosphate acyltransferase (C14:1), EC 2.3.1.15
   Glycerol 3-phosphate + cis-tetradec-7-enoyl-[acyl-carrier protein] (n-C14:1) → 1-tetradec-7-enoyl-sn-glycerol 3-phosphate + acyl carrier protein  (cytoplasm)
   Genes: WP_003565428.1 or (LPP46_RS07375 and LPP46_RS08290)

38. 1-tetradec-7-enoyl-sn-glycerol 3-phosphate O-acyltransferase (n-C14:1), EC 2.3.1.51
   1-tetradec-7-enoyl-sn-glycerol 3-phosphate + cis-tetradec-7-enoyl-[acyl-carrier protein] (n-C14:1) → acyl carrier protein + 1,2-ditetradec-7-enoyl-sn-glycerol 3-phosphate  (cytoplasm)
   Genes: WP_003564418.1 or WP_003564783.1 or WP_003569724.1 or LPP46_RS07500

39. CDP-diacylglycerol synthetase (n-C14:1), EC 2.7.7.41
   CTP + H+ + 1,2-ditetradec-7-enoyl-sn-glycerol 3-phosphate → CDP-1,2-ditetradec-7-enoylglycerol + Diphosphate  (cytoplasm)
   Genes: LPP46_RS07540 or WP_003565800.1

40. Phosphatidylglycerol synthase (n-C14:1), EC 2.7.8.5
   CDP-1,2-ditetradec-7-enoylglycerol + Glycerol 3-phosphate → CMP + H+ + Phosphatidylglycerophosphate (ditetradec-7-enoyl, n-C14:1)  (cytoplasm)
   Genes: LPP46_RS03185 or WP_003569518.1

41. phosphatidylglycerol phosphate phosphatase (n-C14:1), EC 3.1.3.27
   H2O + Phosphatidylglycerophosphate (ditetradec-7-enoyl, n-C14:1) → Phosphatidylglycerol (ditetradec-7-enoyl, n-C14:1) + phosphate  (cytoplasm)
   Genes: WP_003566812.1

42. Lysophospholipase L1 (2-acylglycerophosphotidate, n-C14:1), EC 3.1.1.5
   1-tetradec-7-enoyl-sn-glycerol 3-phosphate + H2O → Glycerol 3-phosphate + H+ + tetradecenoate (n-C14:1)  (cytoplasm)
   Genes: WP_003594062.1

43. glycerol-3-phosphate acyltransferase (C16:0), EC 2.3.1.15
   Glycerol 3-phosphate + Palmitoyl-ACP (n-C16:0ACP) → 1-hexadecanoyl-sn-glycerol 3-phosphate + acyl carrier protein  (cytoplasm)
   Genes: WP_003565428.1 or (LPP46_RS07375 and LPP46_RS08290)

44. palmitoyl-1-acylglycerol-3-phosphate O-acyltransferase, EC 2.3.1.51
   1-hexadecanoyl-sn-glycerol 3-phosphate + Palmitoyl-CoA (n-C16:0CoA) → CoA + 1,2-dihexadecanoyl-sn-glycerol 3-phosphate  (cytoplasm)
   Genes: WP_003564418.1 or WP_003564783.1 or WP_003569724.1 or LPP46_RS07500

45. CDP-diacylglycerol synthetase (n-C16:0), EC 2.7.7.41
   CTP + H+ + 1,2-dihexadecanoyl-sn-glycerol 3-phosphate → CDP-1,2-dihexadecanoylglycerol + Diphosphate  (cytoplasm)
   Genes: WP_003565800.1 or LPP46_RS07540

46. Phosphatidylglycerol synthase (n-C16:0), EC 2.7.8.5
   CDP-1,2-dihexadecanoylglycerol + Glycerol 3-phosphate → CMP + H+ + Phosphatidylglycerophosphate (dihexadecanoyl, n-C16:0)  (cytoplasm)
   Genes: LPP46_RS03185 or WP_003569518.1

47. phosphatidylglycerol phosphate phosphatase (n-C16:0), EC 3.1.3.27
   H2O + Phosphatidylglycerophosphate (dihexadecanoyl, n-C16:0) → Phosphatidylglycerol (dihexadecanoyl, n-C16:0) + phosphate  (cytoplasm)
   Genes: WP_003566812.1

48. 1-hexadecanoyl-sn-glycerol 3-phosphate O-acyltransferase (n-C16:0), EC 2.3.1.51
   1-hexadecanoyl-sn-glycerol 3-phosphate + Palmitoyl-ACP (n-C16:0ACP) → acyl carrier protein + 1,2-dihexadecanoyl-sn-glycerol 3-phosphate  (cytoplasm)
   Genes: LPP46_RS07500 or WP_003569724.1 or WP_003564783.1 or WP_003564418.1

49. Lysophospholipase L1 (2-acylglycerophosphotidate, n-C16:0), EC 3.1.1.5
   1-hexadecanoyl-sn-glycerol 3-phosphate + H2O → Glycerol 3-phosphate + H+ + Hexadecanoate (n-C16:0)  (cytoplasm)
   Genes: WP_003594062.1

50. glycerol-3-phosphate acyltransferase (C16:1), EC 2.3.1.15
   Glycerol 3-phosphate + cis-hexadec-9-enoyl-[acyl-carrier protein] (n-C16:1) → 1-hexadec-9-enoyl-sn-glycerol 3-phosphate + acyl carrier protein  (cytoplasm)
   Genes: WP_003565428.1 or (LPP46_RS07375 and LPP46_RS08290)

51. 1-hexadec-7-enoyl-sn-glycerol 3-phosphate O-acyltransferase (n-C16:1), EC 2.3.1.51
   1-hexadec-9-enoyl-sn-glycerol 3-phosphate + cis-hexadec-9-enoyl-[acyl-carrier protein] (n-C16:1) → acyl carrier protein + 1,2-dihexadec-9-enoyl-sn-glycerol 3-phosphate  (cytoplasm)
   Genes: WP_003564418.1 or WP_003564783.1 or WP_003569724.1 or LPP46_RS07500

52. CDP-diacylglycerol synthetase (n-C16:1), EC 2.7.7.41
   CTP + H+ + 1,2-dihexadec-9-enoyl-sn-glycerol 3-phosphate → CDP-1,2-dihexadec-9-enoylglycerol + Diphosphate  (cytoplasm)
   Genes: WP_003565800.1 or LPP46_RS07540

53. Phosphatidylglycerol synthase (n-C16:1), EC 2.7.8.5
   CDP-1,2-dihexadec-9-enoylglycerol + Glycerol 3-phosphate → CMP + H+ + Phosphatidylglycerophosphate (dihexadec-9-enoyl, n-C16:1)  (cytoplasm)
   Genes: LPP46_RS03185 or WP_003569518.1

54. phosphatidylglycerol phosphate phosphatase (n-C16:1), EC 3.1.3.27
   H2O + Phosphatidylglycerophosphate (dihexadec-9-enoyl, n-C16:1) → Phosphatidylglycerol (dihexadec-9-enoyl, n-C16:1) + phosphate  (cytoplasm)
   Genes: WP_003566812.1

55. Lysophospholipase L1 (2-acylglycerophosphotidate, n-C16:1), EC 3.1.1.5
   1-hexadec-9-enoyl-sn-glycerol 3-phosphate + H2O → Glycerol 3-phosphate + H+ + Hexadecenoate (n-C16:1)  (cytoplasm)
   Genes: WP_003594062.1

56. glycerol-3-phosphate acyltransferase (C18:0), EC 2.3.1.15
   Glycerol 3-phosphate + Octadecanoyl-ACP (n-C18:0ACP) → 1-octadecanoyl-sn-glycerol 3-phosphate + acyl carrier protein  (cytoplasm)
   Genes: WP_003565428.1 or (LPP46_RS08290 and LPP46_RS07375)

57. stearoyl-1-acylglycerol-3-phosphate O-acyltransferase, EC 2.3.1.51
   1-octadecanoyl-sn-glycerol 3-phosphate + Stearoyl-CoA (n-C18:0CoA) → CoA + 1,2-dioctadecanoyl-sn-glycerol 3-phosphate  (cytoplasm)
   Genes: WP_003564783.1 or WP_003569724.1 or LPP46_RS07500 or WP_003564418.1

58. CDP-diacylglycerol synthetase (n-C18:0), EC 2.7.7.41
   CTP + H+ + 1,2-dioctadecanoyl-sn-glycerol 3-phosphate → CDP-1,2-dioctadecanoylglycerol + Diphosphate  (cytoplasm)
   Genes: WP_003565800.1 or LPP46_RS07540

59. Phosphatidylglycerol synthase (n-C18:0), EC 2.7.8.5
   CDP-1,2-dioctadecanoylglycerol + Glycerol 3-phosphate → CMP + H+ + Phosphatidylglycerophosphate (dioctadecanoyl, n-C18:0)  (cytoplasm)
   Genes: LPP46_RS03185 or WP_003569518.1

60. phosphatidylglycerol phosphate phosphatase (n-C18:0), EC 3.1.3.27
   H2O + Phosphatidylglycerophosphate (dioctadecanoyl, n-C18:0) → Phosphatidylglycerol (dioctadecanoyl, n-C18:0) + phosphate  (cytoplasm)
   Genes: WP_003566812.1

61. Phosphatidylserine syntase (n-C18:0), EC 2.7.8.8
   CDP-1,2-dioctadecanoylglycerol + L-serine → CMP + H+ + phosphatidylserine (dioctadecanoyl, n-C18:0)  (cytoplasm)

62. Phosphatidylserine decarboxylase (n-C18:0), EC 4.1.1.65
   H+ + phosphatidylserine (dioctadecanoyl, n-C18:0) → CO2 + phosphatidylethanolamine (dioctadecanoyl, n-C18:0)  (cytoplasm)

63. 1-octadecanoyl-sn-glycerol 3-phosphate O-acyltransferase (n-C18:0), EC 2.3.1.51
   1-octadecanoyl-sn-glycerol 3-phosphate + Octadecanoyl-ACP (n-C18:0ACP) → acyl carrier protein + 1,2-dioctadecanoyl-sn-glycerol 3-phosphate  (cytoplasm)
   Genes: WP_003564418.1 or WP_003564783.1 or LPP46_RS07500 or WP_003569724.1

64. Lysophospholipase L1 (2-acylglycerophosphotidate, n-C18:0), EC 3.1.1.5
   1-octadecanoyl-sn-glycerol 3-phosphate + H2O → Glycerol 3-phosphate + H+ + octadecanoate (n-C18:0)  (cytoplasm)
   Genes: WP_003594062.1

65. glycerol-3-phosphate acyltransferase (C18:1), EC 2.3.1.15
   Glycerol 3-phosphate + cis-octadec-11-enoyl-[acyl-carrier protein] (n-C18:1) → 1-octadec-11-enoyl-sn-glycerol 3-phosphate + acyl carrier protein  (cytoplasm)
   Genes: WP_003565428.1 or (LPP46_RS07375 and LPP46_RS08290)

66. 1-octadec-7-enoyl-sn-glycerol 3-phosphate O-acyltransferase (n-C18:1), EC 2.3.1.51
   1-octadec-11-enoyl-sn-glycerol 3-phosphate + cis-octadec-11-enoyl-[acyl-carrier protein] (n-C18:1) → acyl carrier protein + 1,2-dioctadec-11-enoyl-sn-glycerol 3-phosphate  (cytoplasm)
   Genes: LPP46_RS07500 or WP_003569724.1 or WP_003564783.1 or WP_003564418.1

67. CDP-diacylglycerol synthetase (n-C18:1), EC 2.7.7.41
   CTP + H+ + 1,2-dioctadec-11-enoyl-sn-glycerol 3-phosphate → CDP-1,2-dioctadec-11-enoylglycerol + Diphosphate  (cytoplasm)
   Genes: WP_003565800.1 or LPP46_RS07540

68. Phosphatidylglycerol synthase (n-C18:1), EC 2.7.8.5
   CDP-1,2-dioctadec-11-enoylglycerol + Glycerol 3-phosphate → CMP + H+ + Phosphatidylglycerophosphate (dioctadec-11-enoyl, n-C18:1)  (cytoplasm)
   Genes: LPP46_RS03185 or WP_003569518.1

69. phosphatidylglycerol phosphate phosphatase (n-C18:1), EC 3.1.3.27
   H2O + Phosphatidylglycerophosphate (dioctadec-11-enoyl, n-C18:1) → Phosphatidylglycerol (dioctadec-11-enoyl, n-C18:1) + phosphate  (cytoplasm)
   Genes: WP_003566812.1

70. Lysophospholipase L1 (2-acylglycerophosphotidate, n-C18:1), EC 3.1.1.5
   1-octadec-11-enoyl-sn-glycerol 3-phosphate + H2O → Glycerol 3-phosphate + H+ + octadecenoate (n-C18:1)  (cytoplasm)
   Genes: WP_003594062.1

71. anteisopentadecanoyl-glycerol-3-phosphate O-acyltransferase, EC 2.3.1.15
   fa4coa,Anteiso-C15:0 CoA Anteisopentadecanoyl-CoA + Glycerol 3-phosphate + H+ → 1-anteisopentadecanoyl-sn-glycerol 3-phosphate (12-methyl-tetradecanoyl, anteiso-C15) + CoA  (cytoplasm)
   Genes: WP_003565428.1 or (LPP46_RS07375 and LPP46_RS08290)

72. anteisopentadecanoyl-1-acylglycerol-3-phosphate O-acyltransferase, EC 2.3.1.51
   1-anteisopentadecanoyl-sn-glycerol 3-phosphate (12-methyl-tetradecanoyl, anteiso-C15) + fa4coa,Anteiso-C15:0 CoA Anteisopentadecanoyl-CoA → CoA + H+ + 1,2-dianteisopentadecanoyl-sn-glycerol 3-phosphate (12-methyl-tetradecanoyl, anteiso-C15)  (cytoplasm)
   Genes: WP_003564418.1 or LPP46_RS07500 or WP_003569724.1 or WP_003564783.1

73. anteisopentadecanoyl-phosphatidate cytidylyltransferase, EC 2.7.7.41
   CTP + H+ + 1,2-dianteisopentadecanoyl-sn-glycerol 3-phosphate (12-methyl-tetradecanoyl, anteiso-C15) → CDP-1,2-dianteisopentadecanoylglycerol (12-methyl-tetradecanoyl, anteiso-C15) + Diphosphate  (cytoplasm)
   Genes: LPP46_RS07540 or WP_003565800.1

74. anteisopentadecanoyl-CDPdiacylglycerolsn-glycerol-3-phosphate 3-phosphatidyltransferase, EC 2.7.8.5
   CDP-1,2-dianteisopentadecanoylglycerol (12-methyl-tetradecanoyl, anteiso-C15) + Glycerol 3-phosphate → CMP + H+ + Phosphatidylglycerophosphate (12-methyl-tetradecanoyl, anteiso-C15)  (cytoplasm)
   Genes: WP_003569518.1 or LPP46_RS03185

75. anteisopentadecanoyl-Phosphatidylglycerophosphate phosphohydrolase, EC 3.1.3.27
   H2O + Phosphatidylglycerophosphate (12-methyl-tetradecanoyl, anteiso-C15) → Phosphatidylglycerol (12-methyl-tetradecanoyl, anteiso-C15) + phosphate  (cytoplasm)
   Genes: WP_003566812.1

76. anteisoheptadecanoyl-glycerol-3-phosphate O-acyltransferase, EC 2.3.1.15
   fa12coa,Anteiso-C17:0 CoA Anteisoheptadecanoyl-CoA + Glycerol 3-phosphate → 1-anteisoheptadecanoyl-sn-glycerol 3-phosphate (14-methyl-hexadecanoyl, anteiso-C17) + CoA  (cytoplasm)
   Genes: WP_003565428.1 or (LPP46_RS08290 and LPP46_RS07375)

77. anteisoheptadecanoyl-1-acylglycerol-3-phosphate O-acyltransferase, EC 2.3.1.51
   1-anteisoheptadecanoyl-sn-glycerol 3-phosphate (14-methyl-hexadecanoyl, anteiso-C17) + fa12coa,Anteiso-C17:0 CoA Anteisoheptadecanoyl-CoA → CoA + 1,2-dianteisoheptadecanoyl-sn-glycerol 3-phosphate (14-methyl-hexadecanoyl, anteiso-C17)  (cytoplasm)
   Genes: WP_003564418.1 or WP_003569724.1 or LPP46_RS07500 or WP_003564783.1

78. anteisoheptadecanoyl-phosphatidate cytidylyltransferase, EC 2.7.7.41
   CTP + H+ + 1,2-dianteisoheptadecanoyl-sn-glycerol 3-phosphate (14-methyl-hexadecanoyl, anteiso-C17) → CDP-1,2-dianteisoheptadecanoylglycerol (14-methyl-hexadecanoyl, anteiso-C17) + Diphosphate  (cytoplasm)
   Genes: WP_003565800.1 or LPP46_RS07540

79. anteisoheptadecanoyl-CDPdiacylglycerolsn-glycerol-3-phosphate 3-phosphatidyltransferase, EC 2.7.8.5
   CDP-1,2-dianteisoheptadecanoylglycerol (14-methyl-hexadecanoyl, anteiso-C17) + Glycerol 3-phosphate → CMP + H+ + Phosphatidylglycerophosphate (14-methyl-hexadecanoyl, anteiso-C17)  (cytoplasm)
   Genes: WP_003569518.1 or LPP46_RS03185

80. anteisoheptadecanoyl-Phosphatidylglycerophosphate phosphohydrolase, EC 3.1.3.27
   H2O + Phosphatidylglycerophosphate (14-methyl-hexadecanoyl, anteiso-C17) → Phosphatidylglycerol (14-methyl-hexadecanoyl, anteiso-C17) + phosphate  (cytoplasm)
   Genes: WP_003566812.1

81. anteisoheptadecanoyl-CDPdiacylglycerol-serine O-phosphatidyltransferase, EC 2.7.8.8
   CDP-1,2-dianteisoheptadecanoylglycerol (14-methyl-hexadecanoyl, anteiso-C17) + L-serine → CMP + H+ + Phosphatidylserine (14-methyl-hexadecanoyl, anteiso-C17)  (cytoplasm)

82. anteisoheptadecanoyl-phosphatidylserine decarboxylase, EC 4.1.1.65
   H+ + Phosphatidylserine (14-methyl-hexadecanoyl, anteiso-C17) → CO2 + Phosphatidylethanolamine (14-methyl-hexadecanoyl, anteiso-C17)  (cytoplasm)

83. isotetradecanoyl-glycerol-3-phosphate O-acyltransferase, EC 2.3.1.15
   Glycerol 3-phosphate + H+ + fa1coa,Iso-C14:0 CoA Isotetradecanoyl-CoA → 1-isotetradecanoyl-sn-glycerol 3-phosphate (12-methyl-tridecanoyl, iso-C14) + CoA  (cytoplasm)
   Genes: WP_003565428.1 or (LPP46_RS08290 and LPP46_RS07375)

84. isotetradecanoyl-1-acylglycerol-3-phosphate O-acyltransferase, EC 2.3.1.51
   1-isotetradecanoyl-sn-glycerol 3-phosphate (12-methyl-tridecanoyl, iso-C14) + fa1coa,Iso-C14:0 CoA Isotetradecanoyl-CoA → CoA + H+ + 1,2-diisotetradecanoyl-sn-glycerol 3-phosphate (12-methyl-tridecanoyl, iso-C14)  (cytoplasm)
   Genes: WP_003564418.1 or WP_003564783.1 or WP_003569724.1 or LPP46_RS07500

85. isotetradecanoyl-phosphatidate cytidylyltransferase, EC 2.7.7.41
   CTP + H+ + 1,2-diisotetradecanoyl-sn-glycerol 3-phosphate (12-methyl-tridecanoyl, iso-C14) → CDP-1,2-diisotetradecanoylglycerol (12-methyl-tridecanoyl, iso-C14) + Diphosphate  (cytoplasm)
   Genes: LPP46_RS07540 or WP_003565800.1

86. isotetradecanoyl-CDPdiacylglycerolsn-glycerol-3-phosphate 3-phosphatidyltransferase, EC 2.7.8.5
   CDP-1,2-diisotetradecanoylglycerol (12-methyl-tridecanoyl, iso-C14) + Glycerol 3-phosphate → CMP + H+ + Phosphatidylglycerophosphate (12-methyltridecanoyl, iso-C14)  (cytoplasm)
   Genes: WP_003569518.1 or LPP46_RS03185

Subsystem: Glycerophospholipid metabolism